CMP-3-deoxy-D-manno-octulosonate biosynthesis in Pseudoluteimonas lycopersici

Class: Nucleotide-sugar biosynthesis. Proteins placed by automatic annotation (unreviewed entries).

Sub-pathway: CMP-3-deoxy-D-manno-octulosonate from 3-deoxy-D-manno-octulosonate and CTP
Step 1 of 1: 3-deoxy-manno-octulosonate cytidylyltransferase (EC 2.7.7.38). Genes: kdsB (FNZ56_03435, A0A516V383)
  3-deoxy-alpha-D-manno-oct-2-ulosonate + CTP = CMP-3-deoxy-beta-D-manno-octulosonate + diphosphate [RHEA:23448]
